Protein biosynthesis > aminoacyl-tRNA synthetase activities > histidine-tRNA ligase
Brassica rapa, MapMan bin assignment (PLAZA 5.0)

Identifier: 17.2.10
Parent bin: Protein biosynthesis > aminoacyl-tRNA synthetase activities

Genes assigned to this bin (2):
- BraA03t12479Z
- BraA08t34381Z
